EMBL GEMs Belliella pelovolcani DSM 46698: Threonine and Lysine Metabolism
Organism: Belliella pelovolcani DSM 46698
13 reactions and 16 genes.
The model file names no subsystems; reactions are grouped by the subsystem or pathway that their identifiers have in BiGG, VMH, KEGG or MetaCyc, so a group may be only a fragment of its pathway.

reaction | equation | compartment | EC | gene rule | PMID
ASPK: Aspartate kinase | L-Aspartate + ATP <=> 4-Phospho-L-aspartate + ADP | cytosol | 2.7.2.4 | WP_076498475.1 or WP_076502575.1 | -
ASAD: Aspartate-semialdehyde dehydrogenase | L-Aspartate 4-semialdehyde + Nicotinamide adenine dinucleotide phosphate + Phosphate <=> 4-Phospho-L-aspartate + H+ + Nicotinamide adenine dinucleotide phosphate - reduced | cytosol | 1.2.1.11 | WP_076497831.1 | -
ATHRDHr: L-allo-threonine dehydrogenase | L-Allo-threonine + Nicotinamide adenine dinucleotide phosphate <=> L-2-Amino-3-oxobutanoate + H+ + Nicotinamide adenine dinucleotide phosphate - reduced | cytosol | 1.1.1.381 | WP_076497813.1 | -
HSDy: Homoserine dehydrogenase (NADPH) | L-Homoserine + Nicotinamide adenine dinucleotide phosphate <=> L-Aspartate 4-semialdehyde + H+ + Nicotinamide adenine dinucleotide phosphate - reduced | cytosol | 1.1.1.3 | WP_076502426.1 or WP_076502575.1 | -
DHDPS: Dihydrodipicolinate synthase | L-Aspartate 4-semialdehyde + Pyruvate => 2,3-Dihydrodipicolinate + H+ + 2 H2O | cytosol | - | WP_076501651.1 | -
DHDPRy: Dihydrodipicolinate reductase (NADPH) | 2,3-Dihydrodipicolinate + H+ + Nicotinamide adenine dinucleotide phosphate - reduced => Nicotinamide adenine dinucleotide phosphate + 2,3,4,5-Tetrahydrodipicolinate | cytosol | 1.3.1.26 | WP_076500936.1 | -
THDPS: Tetrahydrodipicolinate succinylase | H2O + Succinyl-CoA + 2,3,4,5-Tetrahydrodipicolinate => Coenzyme A + N-Succinyl-2-L-amino-6-oxoheptanedioate | cytosol | 2.3.1.117 | WP_076501714.1 or WP_076502971.1 | -
SDPTA: Succinyldiaminopimelate transaminase | 2-Oxoglutarate + N-Succinyl-LL-2,6-diaminoheptanedioate <=> L-Glutamate + N-Succinyl-2-L-amino-6-oxoheptanedioate | cytosol | 2.6.1.17 | WP_076499046.1 | -
HSK: Homoserine kinase | ATP + L-Homoserine => ADP + H+ + O-Phospho-L-homoserine | cytosol | 2.7.1.39 | WP_076502576.1 | -
THRS: Threonine synthase | H2O + O-Phospho-L-homoserine => Phosphate + L-Threonine | cytosol | 4.2.3.1 | WP_076502605.1 | -
SDPDS: Succinyl-diaminopimelate desuccinylase | H2O + N-Succinyl-LL-2,6-diaminoheptanedioate => LL-2,6-Diaminoheptanedioate + Succinate | cytosol | 3.5.1.18 | WP_076500074.1 or WP_076502030.1 | -
DAPE: Diaminopimelate epimerase | LL-2,6-Diaminoheptanedioate <=> Meso-2,6-Diaminoheptanedioate | cytosol | 5.1.1.7 | WP_076497960.1 | -
DAPDC: Diaminopimelate decarboxylase | Meso-2,6-Diaminoheptanedioate + H+ => CO2 + L-Lysine | cytosol | 4.1.1.20 | WP_076497613.1 | -

Genes: WP_076497831.1, WP_076498475.1, WP_076502575.1, WP_076497813.1, WP_076497613.1, WP_076497960.1, WP_076500936.1, WP_076501651.1, WP_076502426.1, WP_076502576.1, WP_076500074.1, WP_076502030.1, WP_076499046.1, WP_076501714.1, WP_076502971.1, WP_076502605.1